Porphyrin metabolism - Natronobacterium gregoryi
KEGG pathway nge00860
Organism: Natronobacterium gregoryi (Prokaryotes > Archaea > Methanobacteriota > Natronobacterium)
The steps and any description are KEGG's general ones. This genome's genes are matched to them by orthology.
Class: Metabolism > Metabolism of cofactors and vitamins

Cobalamin biosynthesis, anaerobic, uroporphyrinogen III => sirohydrochlorin => cobyrinate a,c-diamide (module M00924, partly present):
1. Uroporphyrinogen III => Precorrin 2. 2 S-Adenosyl-L-methionine + Uroporphyrinogen III <=> 2 S-Adenosyl-L-homocysteine + Precorrin 2 (R03194, EC 2.1.1.107). Catalysed by uroporphyrin-III C-methyltransferase: Natgr_0101.
2. Precorrin 2 => Sirohydrochlorin. Precorrin 2 + NAD+ <=> Sirohydrochlorin + NADH + H+ (R03947, EC 1.3.1.76). Catalysed by precorrin-2 dehydrogenase: Natgr_0102.
3. Sirohydrochlorin => Cobalt-sirohydrochlorin. Sirohydrochlorin + Cobalt ion <=> Cobalt-sirohydrochlorin + 2 H+ (R05807, EC 4.99.1.3). Catalysed by sirohydrochlorin cobaltochelatase: Natgr_0111.
4. Cobalt-sirohydrochlorin => Cobalt-factor III. Cobalt-sirohydrochlorin + S-Adenosyl-L-methionine <=> Cobalt-factor III + S-Adenosyl-L-homocysteine (R05808, EC 2.1.1.151). Catalysed by precorrin-2/cobalt-factor-2 C20-methyltransferase: Natgr_0104.
5. Cobalt-factor III => Cobalt-precorrin 4. S-Adenosyl-L-methionine + Cobalt-factor III + Reduced acceptor <=> S-Adenosyl-L-homocysteine + Cobalt-precorrin 4 + Acceptor (R11580, EC 2.1.1.272). Catalysed by precorrin-3B C17-methyltransferase / cobalt-factor III methyltransferase: Natgr_0107.
6. Cobalt-precorrin 4 => Cobalt-precorrin 5A. Cobalt-precorrin 4 + S-Adenosyl-L-methionine <=> Cobalt-precorrin 5A + S-Adenosyl-L-homocysteine (R05810, EC 2.1.1.271). Catalysed by precorrin-4/cobalt-precorrin-4 C11-methyltransferase: Natgr_0105.
7. Cobalt-precorrin 5A => Cobalt-precorrin 5B. Cobalt-precorrin 5A + H2O <=> Cobalt-precorrin 5B + Acetaldehyde (R07772, EC 3.7.1.12). Catalysed by cobalt-precorrin 5A hydrolase: Natgr_0106.
8. Cobalt-precorrin 5B => Cobalt-precorrin 6. Reaction R07773. No gene is listed for this step.
9. Cobalt-precorrin 6 => Cobalt-dihydro-precorrin 6. Reaction R05812. No gene is listed for this step.
10. Cobalt-dihydro-precorrin 6 => Cobalt-precorrin 7. Cobalt-dihydro-precorrin 6 + S-Adenosyl-L-methionine <=> Cobalt-precorrin 7 + S-Adenosyl-L-homocysteine + CO2 (R07774, EC 2.1.1.196). Catalysed by cobalt-precorrin-6B (C15)-methyltransferase: Natgr_0103.
11. Cobalt-precorrin 7 => Cobalt-precorrin 8. Cobalt-precorrin 7 + S-Adenosyl-L-methionine <=> Cobalt-precorrin 8 + S-Adenosyl-L-homocysteine (R07775, EC 2.1.1.289). Catalysed by cobalt-precorrin-7 (C5)-methyltransferase: Natgr_0118.
12. Cobalt-precorrin 8 <=> Cobyrinate (R05814, EC 5.4.99.60). Catalysed by precorrin-8X/cobalt-precorrin-8 methylmutase: Natgr_0117.
13. Cobyrinate => Cob(II)yrinate a,c diamide. Cobyrinate + 2 L-Glutamine + 2 ATP + 2 H2O <=> Cob(II)yrinate a,c diamide + 2 L-Glutamate + 2 ADP + 2 Orthophosphate (R05815, EC 6.3.5.11). Catalysed by cobyrinic acid a,c-diamide synthase: Natgr_0537.

Heme biosynthesis, plants and bacteria, glutamate => heme (module M00121, partly present):
1. L-Glutamate => L-Glutamyl-tRNA(Glu). tRNA(Glu) + L-Glutamate + ATP <=> L-Glutamyl-tRNA(Glu) + Diphosphate + AMP (R05578, EC 6.1.1.17). Catalysed by glutamyl-tRNA synthetase: Natgr_2571.
2. L-Glutamyl-tRNA(Glu) => (S)-4-Amino-5-oxopentanoate. L-Glutamyl-tRNA(Glu) + NADPH + H+ <=> (S)-4-Amino-5-oxopentanoate + tRNA(Glu) + NADP+ (R04109, EC 1.2.1.70). Catalysed by glutamyl-tRNA reductase: Natgr_3194.
3. (S)-4-Amino-5-oxopentanoate => 5-Aminolevulinate. 5-Aminolevulinate <=> (S)-4-Amino-5-oxopentanoate (R02272, EC 5.4.3.8). Catalysed by glutamate-1-semialdehyde 2,1-aminomutase: Natgr_1461.
4. 5-Aminolevulinate => Porphobilinogen. 2 5-Aminolevulinate <=> Porphobilinogen + 2 H2O (R00036, EC 4.2.1.24). Catalysed by porphobilinogen synthase: Natgr_1463.
5. Porphobilinogen => Hydroxymethylbilane. 4 Porphobilinogen + H2O <=> Hydroxymethylbilane + 4 Ammonia (R00084, EC 2.5.1.61). Catalysed by hydroxymethylbilane synthase: Natgr_1458.
6. Hydroxymethylbilane => Uroporphyrinogen III. Hydroxymethylbilane <=> Uroporphyrinogen III + H2O (R03165, EC 4.2.1.75). Catalysed by uroporphyrinogen-III synthase: Natgr_1457.
7. Uroporphyrinogen III => Coproporphyrinogen III. Uroporphyrinogen III <=> Coproporphyrinogen III + 4 CO2 (R03197, EC 4.1.1.37). Catalysed by uroporphyrinogen decarboxylase: Natgr_3137.
8. Coproporphyrinogen III => Protoporphyrinogen IX. Reaction R03220 or R06895. No gene is listed for this step.
9. Protoporphyrinogen IX => Protoporphyrin. Protoporphyrinogen IX + 3 Oxygen <=> Protoporphyrin + 3 Hydrogen peroxide (R03222, EC 1.3.3.4). Catalysed by protoporphyrinogen/coproporphyrinogen III oxidase: Natgr_0465.
10. Protoporphyrin => Heme. Protoporphyrin + Fe2+ <=> Heme + 2 H+ (R00310, EC 4.98.1.1). Catalysed by protoporphyrin/coproporphyrin ferrochelatase: Natgr_3138.

Heme biosynthesis, bacteria, glutamyl-tRNA => coproporphyrin III => heme (module M00926, partly present):
1. L-Glutamyl-tRNA(Glu) => (S)-4-Amino-5-oxopentanoate. Reaction R04109 (Natgr_3194), as in step 2 of module M00121.
2. (S)-4-Amino-5-oxopentanoate => 5-Aminolevulinate. Reaction R02272 (Natgr_1461), as in step 3 of module M00121.
3. 5-Aminolevulinate => Porphobilinogen. Reaction R00036 (Natgr_1463), as in step 4 of module M00121.
4. Porphobilinogen => Hydroxymethylbilane. Reaction R00084 (Natgr_1458), as in step 5 of module M00121.
5. Hydroxymethylbilane => Uroporphyrinogen III. Reaction R03165 (Natgr_1457), as in step 6 of module M00121.
6. Uroporphyrinogen III => Coproporphyrinogen III. Reaction R03197 (Natgr_3137), as in step 7 of module M00121.
7. Coproporphyrinogen III => Coproporphyrin III. Coproporphyrinogen III + 3 Oxygen <=> Coproporphyrin III + 3 Hydrogen peroxide (R04178, EC 1.3.3.15). Catalysed by protoporphyrinogen/coproporphyrinogen III oxidase: Natgr_0465.
8. Coproporphyrin III => Fe-coproporphyrin III. Fe-coproporphyrin III + 2 H+ <=> Coproporphyrin III + Fe2+ (R11329, EC 4.99.1.9). Catalysed by protoporphyrin/coproporphyrin ferrochelatase: Natgr_3138.
9. Fe-coproporphyrin III => Heme. Fe-coproporphyrin III + 2 Hydrogen peroxide <=> Heme + 2 CO2 + 4 H2O (R11522, EC 1.3.98.5). Catalysed by hydrogen peroxide-dependent heme synthase: Natgr_2412.

Cobalamin biosynthesis, aerobic, uroporphyrinogen III => precorrin 2 => cobyrinate a,c-diamide (module M00925, partly present):
1. Uroporphyrinogen III => Precorrin 2. Reaction R03194 (Natgr_0101), as in step 1 of module M00924.
2. Precorrin 2 => Precorrin 3A. S-Adenosyl-L-methionine + Precorrin 2 <=> S-Adenosyl-L-homocysteine + Precorrin 3A + H+ (R03948, EC 2.1.1.130). Catalysed by precorrin-2/cobalt-factor-2 C20-methyltransferase: Natgr_0104.
3. Precorrin 3A => Precorrin 3B. Reaction R05217. No gene is listed for this step.
4. Precorrin 3B => Precorrin 4. S-Adenosyl-L-methionine + Precorrin 3B <=> S-Adenosyl-L-homocysteine + Precorrin 4 (R05180, EC 2.1.1.131). Catalysed by precorrin-3B C17-methyltransferase / cobalt-factor III methyltransferase: Natgr_0107.
5. Precorrin 4 => Precorrin 5. S-Adenosyl-L-methionine + Precorrin 4 <=> S-Adenosyl-L-homocysteine + Precorrin 5 (R05181, EC 2.1.1.133). Catalysed by precorrin-4/cobalt-precorrin-4 C11-methyltransferase: Natgr_0105.
6. Precorrin 5 => Precorrin 6X. Reaction R05219. No gene is listed for this step.
7. Precorrin 6X => Precorrin 6Y. Reaction R05150. No gene is listed for this step.
8. Precorrin 6Y => Precorrin 8X. Reaction R05149. No gene is listed for this step.
9. Precorrin 8X <=> Hydrogenobyrinate (R05177, EC 5.4.99.61). Catalysed by precorrin-8X/cobalt-precorrin-8 methylmutase: Natgr_0117.
10. Hydrogenobyrinate => Hydrogenobyrinate a,c diamide. Hydrogenobyrinate + 2 L-Glutamine + 2 ATP + 2 H2O <=> Hydrogenobyrinate a,c diamide + 2 Orthophosphate + 2 L-Glutamate + 2 ADP (R05224, EC 6.3.5.9). Catalysed by cobyrinic acid a,c-diamide synthase: Natgr_0537.
11. Hydrogenobyrinate a,c diamide => Cob(II)yrinate a,c diamide. Hydrogenobyrinate a,c diamide + Cobalt ion + ATP + H2O <=> Cob(II)yrinate a,c diamide + Orthophosphate + ADP + H+ (R05227, EC 6.6.1.2). Catalysed by cobaltochelatase CobN: Natgr_0116.

Cobalamin biosynthesis, cobyrinate a,c-diamide => cobalamin (module M00122, partly present):
1. Cob(II)yrinate a,c diamide => Adenosyl cobyrinate a,c diamide. 2 ATP + 2 Cob(II)yrinate a,c diamide + [Reduced NADPH---hemoprotein reductase] <=> 2 Triphosphate + 2 Adenosyl cobyrinate a,c diamide + [Oxidized NADPH---hemoprotein reductase] (R12184, EC 2.5.1.17). Catalysed by cob(I)alamin adenosyltransferase: Natgr_2873; cob(I)alamin adenosyltransferase: Natgr_0120.
2. Adenosyl cobyrinate a,c diamide => Adenosyl cobyrinate hexaamide. Adenosyl cobyrinate a,c diamide + 4 L-Glutamine + 4 ATP + 4 H2O <=> Adenosyl cobyrinate hexaamide + 4 L-Glutamate + 4 Orthophosphate + 4 ADP (R05225, EC 6.3.5.10). Catalysed by adenosylcobyric acid synthase: Natgr_0122.
3. Adenosyl cobyrinate hexaamide => Adenosyl cobinamide. ATP + Adenosyl cobyrinate hexaamide + (R)-1-Aminopropan-2-ol <=> ADP + Orthophosphate + Adenosyl cobinamide (R07302, EC 6.3.1.10). Catalysed by adenosylcobinamide-phosphate synthase: Natgr_2761.
4. Adenosyl cobinamide => Adenosyl cobinamide phosphate. Reaction R05221 or R06558. No gene is listed for this step.
Alternative to steps 3-4: Adenosyl cobyrinate hexaamide => Adenosyl cobinamide phosphate. Adenosyl cobyrinate hexaamide + D-1-Aminopropan-2-ol O-phosphate + ATP <=> Adenosyl cobinamide phosphate + ADP + Orthophosphate (R06529, EC 6.3.1.10). Catalysed by adenosylcobinamide-phosphate synthase: Natgr_2761.
5. Adenosyl cobinamide phosphate => Adenosine-GDP-cobinamide. Adenosyl cobinamide phosphate + GTP <=> Adenosine-GDP-cobinamide + Diphosphate (R05222, EC 2.7.7.62). Catalysed by adenosylcobinamide-phosphate guanylyltransferase: Natgr_2763.
6. New starting compound: Dimethylbenzimidazole => N1-(5-Phospho-alpha-D-ribosyl)-5,6-dimethylbenzimidazole. Reaction R04148. No gene is listed for this step.
7. N1-(5-Phospho-alpha-D-ribosyl)-5,6-dimethylbenzimidazole => alpha-Ribazole. Reaction R04594. No gene is listed for this step.
8. Adenosine-GDP-cobinamide + alpha-Ribazole => Cobamide coenzyme. Cobamide coenzyme + GMP <=> Adenosine-GDP-cobinamide + alpha-Ribazole (R05223, EC 2.7.8.26). Catalysed by adenosylcobinamide-GDP ribazoletransferase: Natgr_2762.

Further reactions:
Fe-coproporphyrin III => Heme. Fe-coproporphyrin III + 2 S-Adenosyl-L-methionine <=> Heme + 2 CO2 + 2 5'-Deoxyadenosine + 2 L-Methionine (R12002, EC 1.3.98.6). Catalysed by AdoMet-dependent heme synthase: Natgr_2129.
Cob(I)yrinate a,c diamide => Adenosyl cobyrinate a,c diamide. Cob(I)yrinate a,c diamide + ATP <=> Adenosyl cobyrinate a,c diamide + Triphosphate (R05220, EC 2.5.1.17). Catalysed by cob(I)alamin adenosyltransferase: Natgr_2873; cob(I)alamin adenosyltransferase: Natgr_0120.
Uroporphyrinogen I => Coproporphyrinogen I. Uroporphyrinogen I <=> Coproporphyrinogen I + 4 CO2 (R04972, EC 4.1.1.37). Catalysed by uroporphyrinogen decarboxylase: Natgr_3137.
Protoporphyrin => Magnesium protoporphyrin. ATP + Protoporphyrin + Magnesium cation + H2O <=> ADP + Orthophosphate + Magnesium protoporphyrin + 2 H+ (R03877, EC 6.6.1.1). Catalysed by magnesium chelatase subunit D: Natgr_0115.
Heme => Heme O. Heme + H2O + trans,trans-Farnesyl diphosphate <=> Heme O + Diphosphate (R07411, EC 2.5.1.141). Catalysed by heme o synthase: Natgr_0675.
Heme O => Heme A. Heme O + H2O + 2 Acceptor <=> Heme A + 2 Reduced acceptor (R07412, EC 1.17.99.9). Catalysed by heme a synthase: Natgr_0392.
Adenosyl cobinamide => Adenosyl cobyrinate hexaamide. Adenosyl cobyrinate hexaamide + (R)-1-Aminopropan-2-ol <=> Adenosyl cobinamide + H2O (R05226, EC 3.5.1.90). Catalysed by adenosylcobinamide hydrolase: Natgr_2766.
Cob(I)alamin => Cobamide coenzyme. ATP + Cob(I)alamin <=> Triphosphate + Cobamide coenzyme (R01492, EC 2.5.1.17). Catalysed by cob(I)alamin adenosyltransferase: Natgr_2873; cob(I)alamin adenosyltransferase: Natgr_0120.
L-Threonine O-3-phosphate => D-1-Aminopropan-2-ol O-phosphate. L-Threonine O-3-phosphate <=> D-1-Aminopropan-2-ol O-phosphate + CO2 (R06530, EC 4.1.1.81). Catalysed by threonine-phosphate decarboxylase: Natgr_2765.
Cobinamide => Adenosyl cobinamide. ATP + Cobinamide <=> Triphosphate + Adenosyl cobinamide (R07268, EC 2.5.1.17). Catalysed by cob(I)alamin adenosyltransferase: Natgr_2873; cob(I)alamin adenosyltransferase: Natgr_0120.

Other genes on the map:
[EC:6.6.1.1]
